Pathway: Biosynthesis of vancomycin group antibiotics - Oryzomicrobium terrae
KEGG pathway otr01055
Organism: Oryzomicrobium terrae (Prokaryotes > Bacteria > Betaproteobacteria > Oryzomicrobium)
Projected from a reference pathway through KEGG orthologs, so not all of it need apply to this organism.
Only part of this genome's gene assignments is listed here.
Class: Metabolism > Metabolism of terpenoids and polyketides

Reactions:
dTDP-glucose => dTDP-4-oxo-6-deoxy-D-glucose. dTDP-glucose <=> dTDP-4-oxo-6-deoxy-D-glucose + H2O (R06513, EC 4.2.1.46). Catalysed by dTDP-glucose 4,6-dehydratase: rmlB (OTERR_27980).
(S)-4-Hydroxymandelate => 4-Hydroxyphenylglyoxylate. (S)-4-Hydroxymandelate + Oxygen <=> 4-Hydroxyphenylglyoxylate + Hydrogen peroxide (R06633, EC 1.1.3.46). Catalysed by 4-hydroxymandelate oxidase: lldD (OTERR_15390).
